MapMan bin: Carbohydrate metabolism > sucrose metabolism > biosynthesis > cytosolic triose-phosphate isomerase
Species: Zoysia japonica ssp. nagirizaki
Database: MapMan bin assignment (PLAZA 5.0)
Identifier: 3.1.2.1
Parent bin: Carbohydrate metabolism > sucrose metabolism > biosynthesis

Genes assigned to this bin (2):
- Zjn_sc00005.1.g05870.1.sm.mkhc
- Zjn_sc00011.1.g04360.1.sm.mkhc
